Reactions with no subsystem in Clostridiales Family XIII bacterium CIM:MAG 1057 (metagenomic species pangenome msp_0665) (part 1 of 2)
Subsystem of Gut microbiome atlas model msp_0665, a genome-scale metabolic model of Clostridiales Family XIII bacterium CIM:MAG 1057 (metagenomic species pangenome msp_0665). It holds 272 reactions.

reaction | equation | compartment | EC | gene rule | PMID
CoA:NAD+ oxidoreductase | NADH + H+ + CoA-disulfide -> NAD + 2 CoA | cytosol | 1.8.1.14 | - | -
Triphosphate phosphohydrolase | Phosphate + PPi -> H2O + Triphosphate | cytosol | 3.6.1.25, 3.6.1.1 | - | -
Adenosine 3',5'-bisphosphate 3'(2')-phosphohydrolase | H2O + Adenosine 3-5-bisphosphate -> Phosphate + AMP + H+ | cytosol | 3.1.3.7 | - | -
S-Adenosyl-L-homocysteine aminohydrolase | NH3 + S-Inosyl-L-homocysteine -> H2O + S-Adenosyl-homocysteine + H+ | cytosol | 3.5.4.28 | - | -
uroporphyrinogen methyltransferase | 2 S-Adenosyl-L-methionine + UroporphyrinogenIII <-> 2 S-Adenosyl-homocysteine + 4 H+ + Sirohydrochlorin | cytosol | 2.1.1.107 | - | -
sirohydrochlorin ferrochelatase | Fe2+ + Sirohydrochlorin <-> 2 H+ + Siroheme | cytosol | - | - | -
Biomass_Bacteria | 54.613 H2O + 59.98 ATP + 0.001787 NAD + 4.5e-05 NADH + 0.000335 NADPH + 0.000112 NADP + 0.000168 CoA + 0.01128 NH3 + 0.000223 FAD + 0.000223 Pyridoxal phosphate + 0.000223 S-Adenosyl-L-methionine + 0.000279 Acetyl-CoA + 0.2557 L-Glutamate + 0.000223 Heme + 0.003008 Mn2+ + 0.5953 Glycine + 0.003008 Zn2+ + 0.4991 L-Alanine + 0.2091 GTP + 0.3334 L-Lysine + 0.2342 L-Aspartate + 0.000223 GSH + 0.00376 Sulfate + 0.2874 L-Arginine + 0.1298 CTP + 0.2557 L-Glutamine + 0.2097 L-Serine + 0.000223 TPP + 0.003008 Cu2+ + 0.1493 L-Methionine + 0.1401 UTP + 0.004512 Ca2+ + 0.05523 L-Tryptophan + 0.18 L-Phenylalanine + 0.134 L-Tyrosine + 3.1e-05 Malonyl-CoA + 9.8e-05 Succinyl-CoA + 0.08899 L-Cysteine + 0.000223 Tetrahydrofolate + 0.004512 Cl- + 0.4378 L-Leucine + 0.02481 dATP + 0.03327 Putrescine + 0.0921 L-Histidine + 0.000223 5-10-Methylenetetrahydrofolate + 0.2148 L-Proline + 0.2342 L-Asparagine + 0.003008 Co2+ + 0.4119 L-Valine + 0.2465 L-Threonine + 0.000223 10-Formyltetrahydrofolate + 0.000223 Chorismate + 0.000223 Riboflavin + 0.02561 dGTP + 0.007519 Mg + 0.006744 Spermidine + 0.2823 L-Isoleucine + 0.000223 5-Methyltetrahydrofolate + 0.02561 dCTP + 0.02481 TTP + 0.000223 Siroheme + 5.5e-05 Bactoprenyl diphosphate + 0.006767 Fe2+ + 0.006767 fe3 + 0.001345 two linked disacharide tripeptide murein units (uncrosslinked, middle of chain) + 0.000605 two disacharide linked murein units, tripeptide crosslinked tetrapeptide (A2pm->D-ala) (middle of chain) + 0.005381 two linked disacharide tetrapeptide murein units (uncrosslinked, middle of chain) + 0.005448 two disacharide linked murein units, tetrapeptide corsslinked tetrapeptide (A2pm->D-ala) (middle of chain) + 0.000673 three disacharide linked murein units (tetrapeptide crosslinked tetrapeptide (A2pm->D-ala) & tetrapeptide corsslinked tetrapeptide (A2pm->D-ala)) (middle of chain) -> 59.81 ADP + 58.8062 Phosphate + 0.7498 PPi + 59.81 H+ + Biomass | cytosol | - | - | -
Acetamide amidohydrolase | H2O + Acetamide -> NH3 + Acetate | cytosol | 3.5.1.4 | - | -
Acyl-CoA:acetate CoA-transferase | Acetate + Acyl-CoA <-> Acetyl-CoA + Alkanate | cytosol | 2.8.3.8 | - | -
Acetyl-CoA:kanamycin-B N6'-acetyltransferase | Acetyl-CoA + Bekanamycin -> CoA + H+ + N6'-Acetylkanamycin-B | cytosol | 2.3.1.82 | - | -
Acetyl-CoA:carbon-dioxide ligase (ADP-forming) | Acetyl-CoA + Carboxybiotin-carboxyl-carrier protein -> Malonyl-CoA + Holo-[carboxylase] | cytosol | 6.4.1.2 | - | -
biotin-carboxyl-carrier-protein:carbon-dioxide ligase (ADP-forming) | ATP + H2CO3 + Holo-[carboxylase] <-> ADP + Phosphate + H+ + Carboxybiotin-carboxyl-carrier protein | cytosol | 6.3.4.14 | - | -
Acetyl-CoA:hexanoate-CoA transferase | Acetyl-CoA + Hexanoate <-> Acetate + Hexanoyl-CoA | cytosol | 2.8.3.8 | - | -
Acetyl-CoA:histone acetyltransferase | Acetyl-CoA + Histone-L-lysine -> CoA + Acetylhistone | cytosol | 2.3.1.48 | - | -
acetyl-CoA:phosphinothricin N-acetyltransferase | Acetyl-CoA + Phosphinothricin <-> CoA + N-Acetylphinothricin | cytosol | 2.3.1.183 | - | -
6-Phospho-beta-D-glucosyl-(1,4)-D-gluxose glucohydrolase | H2O + cellobiose 6-phoshate -> D-Glucose + D-glucose-6-phosphate | cytosol | 3.2.1.86 | - | -
Glucokinase | ATP + D-Glucose -> ADP + beta-D-Glucose 6-phosphate | cytosol | 2.7.1.2 | - | -
beta-glucosidase (methyl-alpha-D-glucoside) | H2O + alpha-Methyl-D-glucoside <-> D-Glucose + Methanol | cytosol | 3.2.1.21 | - | -
beta-glucosidase | H2O + beta-Methylglucoside <-> D-Glucose + Methanol | cytosol | 3.2.1.21 | - | -
Hydorogen-peroxide:hydrogen-peroxide oxidoreductase | H2O2 + Methanol -> 2 H2O + Formaldehyde | cytosol | 1.11.1.6, 1.11.1.7 | - | -
D-Glucose-6-phosphate ketol-isomerase | D-glucose-6-phosphate <-> D-fructose-6-phosphate | cytosol | 5.3.1.9 | - | -
Glycerophosphodiester glycerophosphohydrolase | H2O + Glycerophosphodiester -> Alcohol + Glycerol-3-phosphate | cytosol | 3.1.4.46 | - | -
G3POA_BS | Glycerol-3-phosphate + 0.1 Palmitoyl-CoA + 0.03 strcoa + 0.03 Myristoyl-CoA + 0.07 fa11coa + 0.17 fa12coa + 0.01 fa1coa + 0.2 fa3coa + 0.34 fa4coa + 0.05 fa6coa <-> CoA + 0.01 1ag3p_BS | cytosol | 2.3.1.15 | - | -
glycerol-3-phosphate O-acyltransferase | Glycerol-3-phosphate + 0.1 Palmitoyl-CoA + 0.03 strcoa + 0.03 Myristoyl-CoA + 0.07 Iso-C17:0 CoA + 0.17 Anteiso-C17:0 CoA + 0.01 Iso-C14:0 CoA + 0.2 Iso-C15:0 CoA + 0.34 Anteiso-C15:0 CoA + 0.05 Iso-C16:0 CoA <-> CoA + 0.01 1ag3p_BS | cytosol | 2.3.1.15 | - | -
glycerol-3-phosphate acyltransferase (C12:0) | Glycerol-3-phosphate + Dodecanoyl-ACP -> ACP + 1-dodecanoyl-sn-glycerol 3-phosphate | cytosol | 2.3.1.15 | - | -
glycerol-3-phosphate acyltransferase (C14:1) | Glycerol-3-phosphate + Tetradecenoyl-ACP <-> ACP + 1-tetradec-7-enoyl-sn-glycerol 3-phosphate | cytosol | 2.3.1.15 | - | -
glycerol-3-phosphate acyltransferase (C18:1) | Glycerol-3-phosphate + Octadecenoyl-ACP <-> ACP + 1-octadec-11-enoyl-sn-glycerol 3-phosphate | cytosol | 2.3.1.15 | - | -
glycerol-3-phosphate acyltransferase (C14:0) | Glycerol-3-phosphate + Myristoyl-ACP -> ACP + 1-tetradecanoyl-sn-glycerol 3-phosphate | cytosol | 2.3.1.15 | - | -
glycerol-3-phosphate acyltransferase (C16:0) | Glycerol-3-phosphate + Palmitoyl-ACP -> ACP + 1-hexadecanoyl-sn-glycerol 3-phosphate | cytosol | 2.3.1.15 | - | -
glycerol-3-phosphate acyltransferase (C16:1) | Glycerol-3-phosphate + Hexadecenoyl-ACP -> ACP + 1-hexadec-9-enoyl-sn-glycerol 3-phosphate | cytosol | 2.3.1.15 | - | -
glycerol-3-phosphate acyltransferase (C18:0) | Glycerol-3-phosphate + Octadecanoyl-ACP -> ACP + 1-octadecanoyl-sn-glycerol 3-phosphate | cytosol | 2.3.1.15 | - | -
palmitoyl-glycerol-3-phosphate O-acyltransferase | Glycerol-3-phosphate + Palmitoyl-CoA -> CoA + 1-hexadecanoyl-sn-glycerol 3-phosphate | cytosol | 2.3.1.15 | - | -
myristoyl-glycerol-3-phosphate O-acyltransferase | Glycerol-3-phosphate + Myristoyl-CoA -> CoA + 1-tetradecanoyl-sn-glycerol 3-phosphate | cytosol | 2.3.1.15 | - | -
isoheptadecanoyl-glycerol-3-phosphate O-acyltransferase | Glycerol-3-phosphate + fa11coa -> CoA + 1-isoheptadecanoyl-sn-glycerol 3-phosphate | cytosol | 2.3.1.15 | - | -
anteisoheptadecanoyl-glycerol-3-phosphate O-acyltransferase | Glycerol-3-phosphate + fa12coa -> CoA + 1-anteisoheptadecanoyl-sn-glycerol 3-phosphate | cytosol | 2.3.1.15 | - | -
isotetradecanoyl-glycerol-3-phosphate O-acyltransferase | Glycerol-3-phosphate + fa1coa -> CoA + 1-isotetradecanoyl-sn-glycerol 3-phosphate | cytosol | 2.3.1.15 | - | -
isopentadecanoyl-glycerol-3-phosphate O-acyltransferase | Glycerol-3-phosphate + fa3coa -> CoA + 1-isopentadecanoyl-sn-glycerol 3-phosphate | cytosol | 2.3.1.15 | - | -
anteisopentadecanoyl-glycerol-3-phosphate O-acyltransferase | Glycerol-3-phosphate + fa4coa -> CoA + 1-anteisopentadecanoyl-sn-glycerol 3-phosphate | cytosol | 2.3.1.15 | - | -
isohexadecanoyl-glycerol-3-phosphate O-acyltransferase | Glycerol-3-phosphate + fa6coa -> CoA + 1-isohexadecanoyl-sn-glycerol 3-phosphate | cytosol | 2.3.1.15 | - | -
Glycerone phosphate phosphohydrolase (alkaline optimum) | H2O + Glycerone-phosphate -> Phosphate + H+ + Glycerone | cytosol | 3.1.3.1 | - | -
sn-Glycero-3-phospho-1-inositol glycerophosphohydrolase | H2O + sn-glycero-3-Phospho-1-inositol -> Glycerol-3-phosphate + L-Inositol | cytosol | 3.1.4.44, 3.1.4.46 | - | -
5-Methyltetrahyfrofolate:(acceptor) oxidoreductase | 5-10-Methylenetetrahydrofolate + FADH2 <-> FAD + 5-Methyltetrahydrofolate | cytosol | 1.5.1.20, 1.7.99.5 | - | -
Cystathionine L-homocysteine-lyase (deaminating) | H2O + Cystathionine <-> NH3 + Pyruvate + Homocysteine | cytosol | 4.4.1.8 | - | -
2-Acetolactate pyruvate-lyase (carboxylating) | TPP + ALCTT <-> Pyruvate + 2-Hydroxyethyl-ThPP | cytosol | 2.2.1.6 | - | -
rxn05938 | CoA + Pyruvate + Oxidizedferredoxin -> CO2 + Acetyl-CoA + H+ + Reducedferredoxin | cytosol | 1.2.7.1 | - | -
Ferredoxin:NADP+ oxidoreductase | NADP + H+ + Reducedferredoxin <-> NADPH + Oxidizedferredoxin | cytosol | 1.18.1.2 | - | -
Reduced ferredoxin:H+ oxidoreductase | 2 Oxidizedferredoxin + H2 -> 2 H+ + 2 Reducedferredoxin | cytosol | 1.12.7.2 | - | -
2-oxoglutarate synthase (rev) | CO2 + H+ + Succinyl-CoA + Reducedferredoxin <-> CoA + 2-Oxoglutarate + Oxidizedferredoxin | cytosol | 1.2.7.3 | - | -
4-Hydroxy-L-glutamate:2-oxoglutarate aminotransferase | 2-Oxoglutarate + 4-Hydroxy-L-glutamate <-> L-Glutamate + 4-Hydroxy-2-oxoglutarate | cytosol | 2.6.1.23, 2.6.1.1 | - | -
10-Formyltetrahydrofolate:L-glutamate ligase (ADP-forming) | ATP + L-Glutamate + 10-Formyltetrahydrofolate -> ADP + Phosphate + H+ + 10-Formyl-THF-L-glutamate | cytosol | 6.3.2.12, 6.3.2.17 | - | -
10-Formyltetrahydrofolyl L-glutamate:L-glutamate gamma-ligase | ATP + L-Glutamate + 10-Formyl-THF-L-glutamate -> ADP + Phosphate + H+ + 10-Formyl-THF-polyglutamate | cytosol | 6.3.2.17 | - | -
Aromatic-amino-acid:2-oxoglutarate aminotransferase | L-Glutamate + Aromatic oxo acid -> 2-Oxoglutarate + 3 H+ + Aromatic amino acid | cytosol | 2.6.1.57 | - | -
rxn11732 | NADH + 2-Oxoglutarate + H+ -> NAD + 2-Hydroxyglutarate | cytosol | 1.1.1.95 | - | -
2-oxobutanoate:ferredoxin 2-oxidoreductase (CoA-propionylating) | CoA + 2-Oxobutyrate + Oxidizedferredoxin <-> CO2 + H+ + Propionyl-CoA + Reducedferredoxin | cytosol | 1.2.7.1, 1.2.7.2 | - | -
PDH2 | CoA + Pyruvate + FMN + H+ -> CO2 + Acetyl-CoA + FMNH2 | cytosol | 1.2.7.1 | - | -
TMDSf | 5-10-Methylenetetrahydrofolate + dUMP + FMNH2 <-> FMN + Tetrahydrofolate + dTMP | cytosol | 2.1.1.45 | - | -
5,6,7,8-Tetrahydrofolate:NAD+ oxidoreductase | NAD + Tetrahydrofolate -> NADH + 3 H+ + Folate | cytosol | 1.5.1.3 | - | -
5,6,7,8-Tetrahydrofolate:NADP+ oxidoreductase | NADP + Tetrahydrofolate -> NADPH + 3 H+ + Folate | cytosol | 1.5.1.3 | - | -
rxn90004 | Pyruvate + dCTP <-> Phosphoenolpyruvate + dCDP | cytosol | 2.7.1.40 | - | -
CTP:pyruvate O2-phosphotransferase | Phosphoenolpyruvate + CDP -> Pyruvate + CTP | cytosol | 2.7.1.40 | - | -
rxn90005 | Pyruvate + TTP <-> Phosphoenolpyruvate + dTDP | cytosol | 2.7.1.40 | - | -
UTP:pyruvate O2-phosphotransferase | UDP + Phosphoenolpyruvate -> Pyruvate + UTP | cytosol | 2.7.1.40 | - | -
UDP-N-acetylglucosamine diphosphorylase | UTP + N-Acetyl-D-glucosamine1-phosphate <-> PPi + UDP-N-acetyl-D-galactosamine | cytosol | 2.7.7.23 | - | -
UDP-N-acetyl-D-galactosamine pyrophosphohydrolase (periplasm) | H2O + UDP-N-acetyl-D-galactosamine -> UMP + N-Acetyl-D-galactosamine 1-phosphate | cytosol | 3.6.1.45 | - | -
UDPMurAc(oyl-L-Ala-D-gamma-Glu-L-Lys-D-Ala-D-Ala):undecaprenyl- | Undecaprenylphosphate + UDP-N-acetylmuramoyl-L-alanyl-D-glutamyl-L-lysyl-D-alanyl-D-alanine <-> UMP + N-acetylmuramoyl-L-alanyl-D-glutamyl-L-lysyl-D-alanyl-D-alanine-diphosphoundecaprenol | cytosol | 2.7.8.13 | - | -
UDP-N-acetylglucosamine-N-acetylmuramyl-(pentapeptide)pyrophosphoryl-undecaprenol N-acetylglucosamine transferase | UDP-N-acetylglucosamine + N-acetylmuramoyl-L-alanyl-D-glutamyl-L-lysyl-D-alanyl-D-alanine-diphosphoundecaprenol <-> UDP + Undecaprenyl-diphospho-N-acetylmuramoyl-(N-acetylglucosamine)-L-alanyl-D-glutamyl-L-lysyl-D-alanyl-D-alanine | cytosol | 2.4.1.227 | - | -
Undecaprenyl-diphospho-N-acetylmuramoyl-(N-acetylglucosamine)- | ATP + NH3 + Undecaprenyl-diphospho-N-acetylmuramoyl-(N-acetylglucosamine)-L-alanyl-D-glutamyl-L-lysyl-D-alanyl-D-alanine -> ADP + Phosphate + H+ + Undecaprenyl-diphospho-N-acetylmuramoyl-(N-acetylglucosamine)-L-alanyl-D-glutaminyl-L-lysyl-D-alanyl-D-alanine | cytosol | 6.3.1.2 | - | -
ITP:pyruvate O2-phosphotransferase | Phosphoenolpyruvate + IDP -> Pyruvate + ITP | cytosol | 2.7.1.40 | - | -
CDP-diacylglycerol synthetase (n-C12:0) | CTP + 1,2-didodecanoyl-sn-glycerol 3-phosphate <-> PPi + CDP-1,2-didodecanoylglycerol | cytosol | 2.7.7.41 | - | -
CDP-diacylglycerol synthetase (n-C14:0) | CTP + 1,2-ditetradecanoyl-sn-glycerol 3-phosphate <-> PPi + CDP-1,2-ditetradecanoylglycerol | cytosol | 2.7.7.41 | - | -
CDP-diacylglycerol synthetase (n-C14:1) | CTP + 1,2-ditetradec-7-enoyl-sn-glycerol 3-phosphate <-> PPi + CDP-1,2-ditetradec-7-enoylglycerol | cytosol | 2.7.7.41 | - | -
CDP-diacylglycerol synthetase (n-C16:0) | CTP + 1,2-dihexadecanoyl-sn-glycerol 3-phosphate <-> PPi + CDP-1,2-dihexadecanoylglycerol | cytosol | 2.7.7.41 | - | -
CDP-diacylglycerol synthetase (n-C16:1) | CTP + 1,2-dihexadec-9-enoyl-sn-glycerol 3-phosphate <-> PPi + CDP-1,2-dihexadec-9-enoylglycerol | cytosol | 2.7.7.41 | - | -
CDP-diacylglycerol synthetase (n-C18:0) | CTP + 1,2-dioctadecanoyl-sn-glycerol 3-phosphate <-> PPi + CDP-1,2-dioctadecanoylglycerol | cytosol | 2.7.7.41 | - | -
CDP-diacylglycerol synthetase (n-C18:1) | CTP + 1,2-dioctadec-11-enoyl-sn-glycerol 3-phosphate <-> PPi + CDP-1,2-dioctadec-11-enoylglycerol | cytosol | 2.7.7.41 | - | -
ribonucleoside-triphosphate reductase (CTP) (flavodoxin) | CTP + flavodoxin (reduced) <-> H2O + dCTP + flavodoxin (oxidized) | cytosol | - | - | -
flavodoxin reductase (NADPH) | NADPH + H+ + flavodoxin (oxidized) <-> NADP + flavodoxin (reduced) | cytosol | 1.18.1.2 | - | -
ribonucleoside-triphosphate reductase (ATP) (flavodoxin) | ATP + flavodoxin (reduced) <-> H2O + dATP + flavodoxin (oxidized) | cytosol | - | - | -
rxn90003 | H+ + dATP + 3-Phosphoglycerate <-> dADP + 1,3-Bisphospho-D-glycerate | cytosol | 2.7.2.3 | - | -
rxn90002 | H+ + 3-Phosphoglycerate + dGTP <-> 1,3-Bisphospho-D-glycerate + dGDP | cytosol | 2.7.2.3 | - | -
isoheptadecanoyl-phosphatidate cytidylyltransferase | CTP + 1,2-diisoheptadecanoyl-sn-glycerol 3-phosphate <-> PPi + CDP-1,2-diisoheptadecanoylglycerol | cytosol | 2.7.7.41 | - | -
anteisoheptadecanoyl-phosphatidate cytidylyltransferase | CTP + 1,2-dianteisoheptadecanoyl-sn-glycerol 3-phosphate <-> PPi + CDP-1,2-dianteisoheptadecanoylglycerol | cytosol | 2.7.7.41 | - | -
isotetradecanoyl-phosphatidate cytidylyltransferase | CTP + 1,2-diisotetradecanoyl-sn-glycerol 3-phosphate <-> PPi + CDP-1,2-diisotetradecanoylglycerol | cytosol | 2.7.7.41 | - | -
isopentadecanoyl-phosphatidate cytidylyltransferase | CTP + 1,2-diisopentadecanoyl-sn-glycerol 3-phosphate <-> PPi + CDP-1,2-diisopentadecanoylglycerol | cytosol | 2.7.7.41 | - | -
anteisopentadecanoyl-phosphatidate cytidylyltransferase | CTP + 1,2-dianteisopentadecanoyl-sn-glycerol 3-phosphate <-> PPi + CDP-1,2-dianteisopentadecanoylglycerol | cytosol | 2.7.7.41 | - | -
isohexadecanoyl-phosphatidate cytidylyltransferase | CTP + 1,2-diisohexadecanoyl-sn-glycerol 3-phosphate <-> PPi + CDP-1,2-diisohexadecanoylglycerol | cytosol | 2.7.7.41 | - | -
(S)-2-Aceto-2-hydroxybutanoate pyruvate-lyase (carboxylating) | 2-Oxobutyrate + 2-Hydroxyethyl-ThPP -> TPP + 2-Aceto-2-hydroxybutanoate | cytosol | 2.2.1.6 | - | -
D-xylulose-5-phosphate:thiamin diphosphate | TPP + D-Xylulose5-phosphate <-> Glyceraldehyde3-phosphate + 2-(1,2-Dihydroxyethyl)-TPP | cytosol | 2.2.1.1, 2.2.1.3 | - | -
D-Sedoheptulose-7-phosphate:thiamin diphosphate | TPP + Sedoheptulose7-phosphate <-> ribose-5-phosphate + 2-(1,2-Dihydroxyethyl)-TPP | cytosol | 2.2.1.1 | - | -
S-(5-deoxy-D-ribos-5-yl)-L-homocysteine homocysteine-lyase | H2O + S-Ribosylhomocysteine -> D-Ribose + Homocysteine | cytosol | 4.4.1.21 | - | -
citrate hydro-lyase | Citrate <-> Isocitrate | cytosol | 4.2.1.3 | - | -
Isomaltose 6-alpha-D-glucanohydrolase | H2O + Brachiose -> 2 D-Glucose | cytosol | 3.2.1.10 | - | -
N-Acyl-O-acetylneuraminate O-acetylesterase | H2O + N-Acetyl-O-acetylneuraminate -> Acetate + H+ + Neu5Ac | cytosol | 3.1.1.53 | - | -
succinyl-CoA:3-hydroxy-3-methylglutarate CoA-transferase | Succinyl-CoA + Meglutol <-> Succinate + HMG-CoA | cytosol | 2.8.3.13 | - | -
ATP:streptomycin 3''-adenylyltransferase | ATP + Streptomycin -> PPi + 3''-Adenylylstreptomycin | cytosol | 2.7.7.47 | - | -
Pyrimidine-nucleoside:orthophosphate alpha-D-ribosyltransferase | Phosphate + N-D-Ribosylpyrimidine <-> Pyrimidine + Ribose 1-phosphate | cytosol | 2.4.2.2 | - | -
Purine nucleoside:orthophosphate ribosyltransferase | Phosphate + H+ + Nebularine <-> Purine + Ribose 1-phosphate | cytosol | 2.4.2.1 | - | -
Cyclopentanol:NAD+ oxidoreductase | NADH + H+ + Cyclopentanone -> NAD + Cyclopentanol | cytosol | 1.1.1.163 | - | -
Hydorogen-peroxide:hydrogen-peroxide oxidoreductase | 3 O2 + 2 3-Hydroxyanthranilate -> 3 H2O2 + Cinnavalininate | cytosol | 1.11.1.6 | - | -
2-Propyn-1-al:NAD+ oxidoreductase | H2O + NAD + 2-Propyn-1-al -> NADH + 2 H+ + Propynoate | cytosol | 1.2.1.3 | - | -
2-Acetolactate methylmutase | 2-Oxo-3-hydroxyisovalerate -> ALCTT | cytosol | 5.4.99.3, 1.1.1.86 | - | -
3'-Ribonucleotide phosphohydrolase | H2O + 3'-Ribonucleotide -> Phosphate + H+ + Ribonucleoside | cytosol | 3.1.3.6 | - | -
(2R,3S)-2,3-dimethylmalate hydro-lyase (dimethylmaleate-forming) | (2R,3S)-2,3-Dimethylmalate <-> H2O + Dimethylmaleic acid | cytosol | 4.2.1.85 | - | -
Nucleoside-2',3'-cyclic-phosphate 3'-nucleotidohydrolase | H2O + 2',3'-Cyclic nucleotide -> Nucleoside 3'-phosphate | cytosol | 3.1.4.16 | - | -
(S,S)-Butane-2,3-diol:NAD+ oxidoreductase | NAD + (S,S)-2,3-Butanediol <-> NADH + H+ + (S)-Acetoin | cytosol | 1.1.1.76 | - | -
N-Acetylmuramoyl-Ala amidohydrolase | H2O + N-Acetylmuramoyl-Ala <-> L-Alanine + N-Acetyl-D-muramoate | cytosol | 3.5.1.28 | - | -
N-Acetylmuramoyl-Ala amidohydrolase | H2O + N-Acetylmuramoyl-Ala <-> L-Alanine + N-Acetylmuramate | cytosol | 3.5.1.28 | - | -
Trihexosylceramide N-acetylhexosaminohydrolase | H2O + Globoside -> N-Acetyl-D-chondrosamine + Trihexosylceramide | cytosol | 3.2.1.52 | - | -
3-Phospho-D-erythronate hydro-lyase | 3-Phospho-D-erythronate <-> H2O + Phosphoenol-4-deoxy-3-tetrulosonate | cytosol | 4.2.1.11 | - | -
(S)-4-Amino-5-oxopentanoate:NADP+ 5-oxidoreductase | NADP + Phosphate + L-Glutamate1-semialdehyde <-> NADPH + L-Glutamyl 1-phosphate | cytosol | 1.2.1.41 | - | -
Androstan-3alpha,17beta-diol:NAD+ oxidoreductase | NADH + H+ + Androstanolone -> NAD + Androstan-3alpha,17beta-diol | cytosol | 1.1.1.53 | - | -
Glycodeoxycholate amidohydrolase | H2O + Glycodeoxycholate <-> Glycine + Deoxycholate | cytosol | 3.5.1.24 | - | -
thiazole phosphate synthesis (xylulose 5-phosphate), yeast-specific | Glycine + H+ + L-Cysteine + D-Xylulose5-phosphate + O-Acetyl-L-homoserine -> 3 H2O + CO2 + NH3 + Pyruvate + Acetate + GABA + 4-Methyl-5--2-phosphoethyl-thiazole | cytosol | - | - | -
Taurodeoxycholate amidohydrolase | H2O + Taurodeoxycholate <-> Taurine + Deoxycholate | cytosol | 3.5.1.24 | - | -
3alpha,7alpha-Dihydroxy-5beta-cholestan-26-al:NAD+ oxidoreductase | H2O + NAD + 3alpha,7alpha-Dihydroxy-5beta-cholestan-26-al -> NADH + 2 H+ + 3alpha,7alpha-Dihydroxy-5beta-cholestanate | cytosol | 1.2.1.3 | - | -
ATP:L-methione S-adenosyltransferase | H2O + ATP + Selenomethionine <-> Phosphate + PPi + Se-Adenosylselenomethionine | cytosol | 2.5.1.6 | - | -
Selenocystathionine Lysteine-lyase (deaminating) | H2O + Selenocystathionine <-> NH3 + 2-Oxobutyrate + Selenocysteine | cytosol | 4.4.1.1 | - | -
Undecaprenyl-diphospho-N-acetylmuramoyl-(N-acetylglucosamine)- | ATP + NH3 + Undecaprenyl-diphospho-N-acetylmuramoyl--N-acetylglucosamine-L-ala-D-glu-meso-2-6-diaminopimeloyl-D-ala-D-ala -> ADP + Phosphate + H+ + Undecaprenyl-diphospho-N-acetylmuramoyl-(N-acetylglucosamine)-L-alanyl-D-glutaminyl-meso-2,6-diaminopimeloyl-D-alanyl-D-alanine | cytosol | 6.3.1.2 | - | -
Acylneuraminyl hydrolase | H2O + GQ1 -> Neu5Ac + GT1b | cytosol | 3.2.1.18 | - | -
rxn03467 | H2O + GT1b -> Neu5Ac + GD1b | cytosol | 3.2.1.18 | - | -
ADPglucose:sn-glycerol-3-phosphate 2-beta-D-glucosyltransferase | H2O + 3-Chloroallyl aldehyde -> 3 H+ + cis-3-Chloroacrylic acid | cytosol | 1.2.1.3 | - | -
trans-hexaprenyltranstransferase | Isopentenyldiphosphate + all-trans-Hexaprenyl diphosphate -> PPi + all-trans-Heptaprenyl diphosphate | cytosol | 2.5.1.30 | - | -
CoA:NADP+ oxidoreductase | NADPH + H+ + CoA-disulfide -> NADP + 2 CoA | cytosol | 1.8.1.14 | - | -
di-trans,poly-cis-decaprenyl-diphosphate:isopentenyl-diphosphate | Isopentenyldiphosphate + all trans Decaprenyl diphosphate -> PPi + Bactoprenyl diphosphate | cytosol | 2.5.1.31 | - | -
murein polymerizing transglycosylase 2 (three linked units) | Undecaprenyl-diphospho-N-acetylmuramoyl--N-acetylglucosamine-L-ala-D-glu-meso-2-6-diaminopimeloyl-D-ala-D-ala + two linked disacharide pentapeptide murein units (uncrosslinked, middle of chain) <-> Bactoprenyl diphosphate + three linked disacharide pentapeptide murein units (uncrosslinked, middle of chain) | cytosol | - | - | -
murein crosslinking transpeptidase 1A:(A2pm->D-ala) (periplasm) | three linked disacharide pentapeptide murein units (uncrosslinked, middle of chain) <-> 2 D-Alanine + three disacharide linked murein units (pentapeptide crosslinked tetrapeptide (A2pm->D-ala) tetrapeptide corsslinked tetrapeptide (A2pm->D-ala)) (middle of chain) | cytosol | - | - | -
murein D,D-carboxypeptidase (murein5px4p) (periplasm) | H2O + two disacharide linked murein units, pentapeptide crosslinked tetrapeptide (A2pm->D-ala) (middle of chain) <-> D-Alanine + two disacharide linked murein units, tetrapeptide corsslinked tetrapeptide (A2pm->D-ala) (middle of chain) | cytosol | 3.4.16.4 | - | -
murein D,D-carboxypeptidase (murein5px4px4p) (periplasm) | H2O + three disacharide linked murein units (pentapeptide crosslinked tetrapeptide (A2pm->D-ala) tetrapeptide corsslinked tetrapeptide (A2pm->D-ala)) (middle of chain) <-> D-Alanine + three disacharide linked murein units (tetrapeptide crosslinked tetrapeptide (A2pm->D-ala) & tetrapeptide corsslinked tetrapeptide (A2pm->D-ala)) (middle of chain) | cytosol | 3.4.16.4 | - | -
murein D,D-carboxypeptidase (murein5p5p) (periplasm) | H2O + two linked disacharide pentapeptide murein units (uncrosslinked, middle of chain) <-> D-Alanine + two linked disacharide pentapeptide and tetrapeptide murein units (uncrosslinked, middle of chain) | cytosol | 3.4.16.4 | - | -